# Polyketide sugar unit biosynthesis - Ruficoccus sp. ZRK36
KEGG pathway rufi00523
Organism: Ruficoccus sp. ZRK36 (Prokaryotes > Bacteria > Verrucomicrobiota > Ruficoccus)
The steps and any description are KEGG's general ones. This genome's genes are matched to them by orthology.
Only part of this genome's gene assignments is listed here.
Class: Metabolism > Metabolism of terpenoids and polyketides

[dTDP-L-Rha biosynthesis, Glc-1P => dTDP-L-Rha (module M00793, partly present)]
Step 1: D-Glucose 1-phosphate => dTDP-glucose. dTTP + D-Glucose 1-phosphate <=> Diphosphate + dTDP-glucose (R02328, EC 2.7.7.24). Catalysed by glucose-1-phosphate thymidylyltransferase: rfbA (K0V07_07905).
Step 2: dTDP-glucose => dTDP-4-oxo-6-deoxy-D-glucose. dTDP-glucose <=> dTDP-4-oxo-6-deoxy-D-glucose + H2O (R06513, EC 4.2.1.46). Catalysed by dTDP-glucose 4,6-dehydratase: rfbB (K0V07_07910).
Step 3: dTDP-4-oxo-6-deoxy-D-glucose => dTDP-4-dehydro-beta-L-rhamnose. Reaction R06514.
Step 4: dTDP-4-dehydro-beta-L-rhamnose => dTDP-L-rhamnose. Reaction R02777.
